L-histidine degradation into L-glutamate in Serratia ficaria

Class: Amino-acid degradation. Proteins placed by automatic annotation (unreviewed entries).

Sub-pathway: N-formimidoyl-L-glutamate from L-histidine
Step 1 of 3: histidine ammonia-lyase (EC 4.3.1.3). Genes: hutH_2 (SAMEA4384070_00836, A0A240B0B2)
  L-histidine = trans-urocanate + NH4(+) [RHEA:21232]
Step 2 of 3: urocanate hydratase (EC 4.2.1.49). Genes: hutU_1 (SAMEA4384070_00837, A0A240AZP3), hutU_2 (SAMEA4384070_02022, A0A240BW11)
  4-imidazolone-5-propanoate = trans-urocanate + H2O [RHEA:13101]
Step 3 of 3: imidazolonepropionase (EC 3.5.2.7). Genes: hutI (SAMEA4384070_02137, A0A240BZ94)
  4-imidazolone-5-propanoate + H2O = N-formimidoyl-L-glutamate [RHEA:23660]
